Glycogen biosynthesis in Agrobacterium tumefaciens

Class: Glycan biosynthesis. Proteins placed by automatic annotation (unreviewed entries).

Member: glucose-1-phosphate adenylyltransferase (EC 2.7.7.27). Genes: glgC (RU07_10910, A0A0D0KXE1)
  alpha-D-glucose 1-phosphate + ATP + H(+) = ADP-alpha-D-glucose + diphosphate [RHEA:12120]
Member: starch synthase (EC 2.4.1.21). Genes: glgA (RU07_10915, A0A0D0L089)
  [(1->4)-alpha-D-glucosyl](n) + ADP-alpha-D-glucose = [(1->4)-alpha-D-glucosyl](n+1) + ADP + H(+) [RHEA:18189]
Other members. Genes: glgB (RU07_10905, A0A0D0K3U7)
